Organism: Drosophila melanogaster

Ligands in cell-cell communication lists:
1. BthD (Selenoprotein BthD): listed by FlyPhoneDB2; other; low rank; prediction

Receptor: botv
Protein name: Exostosin-3